# Lipopolysaccharide biosynthesis - Candidatus Sulfurimonas baltica
KEGG pathway sbal00540
Organism: Candidatus Sulfurimonas baltica (Prokaryotes > Bacteria > Campylobacterota > Sulfurimonas)
The steps and any description are KEGG's general ones. This genome's genes are matched to them by orthology.
Class: Metabolism > Glycan biosynthesis and metabolism

Lipopolysaccharide (LPS) is the major component of the outer membrane of Gram-negative bacteria consisting of three domains: a hydrophobic anchor called lipid A, a non-repeating core oligosaccharide (OS) and a repetitive glycan polymer called O-antigen or O-polysaccharide (O-PS). The enzymes for the biosynthesis of lipid A are well conserved among Gram-negative bacterial species. The core OS connecting lipid A with O-antigen is divided into inner and outer parts. Five core types, K-12 and R1-R4, are identified in Escherichia coli, with the common inner part composed of Kdo (ketodeoxyoctulosonic acid) and Hep (heptose) residues and the outer part made of various sugar residues. O-antigen is the most variable part used for serotyping of pathogenic Escherichia coli, where about 170 types are known. All three domains are involved in toxicity, pathogenicity, antimicrobial resistance and other activities.

KDO2-lipid A biosynthesis, Raetz pathway, LpxL-LpxM type (module M00060, partly present):
Step 1: UDP-N-acetyl-alpha-D-glucosamine => UDP-3-O-(3-hydroxytetradecanoyl)-N-acetylglucosamine. (3R)-3-Hydroxytetradecanoyl-[acyl-carrier protein] + UDP-N-acetyl-alpha-D-glucosamine <=> Acyl-carrier protein + UDP-3-O-(3-hydroxytetradecanoyl)-N-acetylglucosamine (R04567, EC 2.3.1.129). Catalysed by UDP-N-acetylglucosamine acyltransferase: lpxA (HUE88_03230).
Step 2: UDP-3-O-(3-hydroxytetradecanoyl)-N-acetylglucosamine => UDP-3-O-(3-hydroxytetradecanoyl)-D-glucosamine. UDP-3-O-(3-hydroxytetradecanoyl)-N-acetylglucosamine + H2O <=> UDP-3-O-(3-hydroxytetradecanoyl)-D-glucosamine + Acetate (R04587, EC 3.5.1.108). Catalysed by UDP-3-O-[3-hydroxymyristoyl] N-acetylglucosamine deacetylase: HUE88_09060.
Step 3: UDP-3-O-(3-hydroxytetradecanoyl)-D-glucosamine => UDP-2,3-bis(3-hydroxytetradecanoyl)glucosamine. UDP-3-O-(3-hydroxytetradecanoyl)-D-glucosamine + (3R)-3-Hydroxytetradecanoyl-[acyl-carrier protein] <=> UDP-2,3-bis(3-hydroxytetradecanoyl)glucosamine + Acyl-carrier protein (R04550, EC 2.3.1.191). Catalysed by UDP-3-O-[3-hydroxymyristoyl] glucosamine N-acyltransferase: lpxD (HUE88_06165).
Step 4: UDP-2,3-bis(3-hydroxytetradecanoyl)glucosamine => Lipid X. UDP-2,3-bis(3-hydroxytetradecanoyl)glucosamine + H2O <=> UMP + Lipid X (R04549, EC 3.6.1.54). Catalysed by UDP-2,3-diacylglucosamine hydrolase: HUE88_02505.
Step 5: UDP-2,3-bis(3-hydroxytetradecanoyl)glucosamine + Lipid X => Lipid A disaccharide. UDP-2,3-bis(3-hydroxytetradecanoyl)glucosamine + Lipid X <=> UDP + Lipid A disaccharide (R04606, EC 2.4.1.182). Catalysed by lipid-A-disaccharide synthase: HUE88_07705.
Step 6: Lipid A disaccharide => 2,3,2'3'-Tetrakis(3-hydroxytetradecanoyl)-D-glucosaminyl-1,6-beta-D-glucosamine 1,4'-bisphosphate. ATP + Lipid A disaccharide <=> ADP + 2,3,2'3'-Tetrakis(3-hydroxytetradecanoyl)-D-glucosaminyl-1,6-beta-D-glucosamine 1,4'-bisphosphate (R04657, EC 2.7.1.130). Catalysed by tetraacyldisaccharide 4'-kinase: HUE88_08055.
Step 7: 2,3,2'3'-Tetrakis(3-hydroxytetradecanoyl)-D-glucosaminyl-1,6-beta-D-glucosamine 1,4'-bisphosphate => 3-Deoxy-D-manno-octulosonyl-lipid IV(A). 2,3,2'3'-Tetrakis(3-hydroxytetradecanoyl)-D-glucosaminyl-1,6-beta-D-glucosamine 1,4'-bisphosphate + CMP-3-deoxy-D-manno-octulosonate <=> 3-Deoxy-D-manno-octulosonyl-lipid IV(A) + CMP (R04658, EC 2.4.99.12). Catalysed by 3-deoxy-D-manno-octulosonic-acid transferase: waaA (HUE88_10790).
Step 8: 3-Deoxy-D-manno-octulosonyl-lipid IV(A) => KDO2-lipid IVA. 3-Deoxy-D-manno-octulosonyl-lipid IV(A) + CMP-3-deoxy-D-manno-octulosonate <=> KDO2-lipid IVA + CMP (R05074, EC 2.4.99.13). Catalysed by 3-deoxy-D-manno-octulosonic-acid transferase: waaA.
Step 9: KDO2-lipid IVA => Lauroyl-KDO2-lipid IV(A). Dodecanoyl-[acyl-carrier protein] + KDO2-lipid IVA <=> Lauroyl-KDO2-lipid IV(A) + Acyl-carrier protein (R05146, EC 2.3.1.241). Catalysed by Kdo2-lipid IVA lauroyltransferase/acyltransferase: HUE88_10300.
Step 10: Lauroyl-KDO2-lipid IV(A) => KDO2-lipid A. Reaction R05075. No gene is listed for this step.

Further reactions:
Octadecanoyl-[acyl-carrier protein] + H. pylori KDO2-lipid IVA <=> Stearoyl-KDO2-lipid IVA + Acyl-carrier protein (R12193, EC 2.3.1.-). Catalysed by Kdo2-lipid IVA lauroyltransferase/acyltransferase: HUE88_10300.
3-Deoxy-D-manno-octulosonyl-lipid IV(A) + CMP-3-deoxy-D-manno-octulosonate <=> Di[3-deoxy-D-manno-octulosonyl]-lipid IV(A) + CMP (R06285, EC 2.4.99.13). Catalysed by 3-deoxy-D-manno-octulosonic-acid transferase: waaA.

Other genes on the map:
waaC (HUE88_09895): lipopolysaccharide heptosyltransferase I [K02841; EC 2.4.99.23]
waaF (HUE88_09915): lipopolysaccharide heptosyltransferase II [K02843; EC 2.4.99.24]

Compounds on the reference map, across all species:
UDP-N-acetyl-alpha-D-glucosamine; D-Ribulose 5-phosphate; Acyl-carrier protein; D-Arabinose 5-phosphate; 3-Deoxy-D-manno-octulosonate; Octadecanoyl-[acyl-carrier protein]; CMP-3-deoxy-D-manno-octulosonate; 3-Deoxy-D-manno-octulosonate 8-phosphate; UDP-2,3-bis(3-hydroxytetradecanoyl)glucosamine; UDP-3-O-(3-hydroxytetradecanoyl)-N-acetylglucosamine; Lipid X; 2,3,2'3'-Tetrakis(3-hydroxytetradecanoyl)-D-glucosaminyl-1,6-beta-D-glucosamine 1,4'-bisphosphate; Lipid A disaccharide; Dodecanoyl-[acyl-carrier protein]; Sedoheptulose 7-phosphate; Tetradecanoyl-[acp]; UDP-3-O-(3-hydroxytetradecanoyl)-D-glucosamine; 3-Deoxy-D-manno-octulosonyl-lipid IV(A); KDO2-lipid IVA; KDO2-lipid A; Lauroyl-KDO2-lipid IV(A); ADP-D-glycero-beta-D-manno-heptose; ADP-L-glycero-beta-D-manno-heptose; D-glycero-beta-D-manno-Heptose 7-phosphate; D-glycero-beta-D-manno-Heptose 1-phosphate; D-glycero-beta-D-manno-Heptose 1,7-bisphosphate; 4-O-Phospho-alpha-Kdo-(2->6)-lipid IVA; D-glycero-alpha-D-manno-Heptose 7-phosphate; D-glycero-alpha-D-manno-Heptose 1,7-bisphosphate; D-glycero-alpha-D-manno-Heptose 1-phosphate; GDP-D-glycero-alpha-D-manno-heptose; Lipid IIA; alpha-Kdo-(2->4)-alpha-Kdo-(2->6)-[4-P-L-Ara4N]-lipid A; (9Z)-Hexadec-9-enoyl-KDO2-lipid IV(A); KDO2-lipid A 1-diphosphate; PEtN-KDO2-lipid A; KDO2-lipid A 1-(2-aminoethyl diphosphate); KDO2-lipid A 1,4'-bis(2-aminoethyl diphosphate); Lipid IVB; Deacyl-lipid IVB; Deacyl-lipid IVA; H. pylori KDO2-lipid A; Palmitoleoyl-myristoyl-KDO2-lipid A; 3'-O-Deacylated KDO2-lipid A; C16-KDO2-lipid A; 1-Dephospho-KDO2-lipid A; 1-PEtN-KDO2-lipid A; 1-PEtN-KDO-lipid A; 4'-Dephosphorylated 1-PEtN-KDO-lipid A; H. pylori KDO-lipid A; Stearoyl-KDO2-lipid IVA; Lipid IIB; (S)-2-Hydroxymyristate-modified lipid A; H. pylori KDO2-lipid IVA

Related pathways:
Pentose phosphate pathway; Amino sugar and nucleotide sugar metabolism
